Organism: Oryza alta
Source: MapMan bin assignment (PLAZA 5.0)

Genes assigned to this bin (4):
GWHGAZTO045491, GWHGAZTO051590, GWHGAZTO092968, GWHGAZTO098011

MapMan bin: Cell cycle organisation > germline development > embryogenesis > regulatory factor (GEX1)
Identifier: 13.7.4.1
Parent bin: Cell cycle organisation > germline development > embryogenesis
